# RNA processing > messenger ribonucleoparticle (mRNP) export > mRNP remodeling > ATP-dependent helicase (DBP5/LOS4)

Organism: Vaccinium macrocarpon
Source: MapMan bin assignment (PLAZA 5.0)

Genes assigned to this bin (1):
- vmacro07350

Identifier: 16.10.3.1
Parent bin: RNA processing > messenger ribonucleoparticle (mRNP) export > mRNP remodeling
